A KEGG organism pathway
Organism: Cutibacterium acnes TypeIA2 P.acn31 (Prokaryotes > Bacteria > Actinomycetota > Cutibacterium)
The steps and any description are KEGG's general ones. This genome's genes are matched to them by orthology.

Genes
* rpoB (TIA2EST36_09200): DNA-directed RNA polymerase subunit beta [K03043; EC 2.7.7.6]
* TIA2EST36_09195: DNA-directed RNA polymerase subunit beta' [K03046; EC 2.7.7.6]
* TIA2EST36_08940: DNA-directed RNA polymerase subunit alpha [K03040; EC 2.7.7.6]
* TIA2EST36_05895: DNA-directed RNA polymerase, omega subunit [K03060; EC 2.7.7.6]

This pathway is RNA polymerase - Cutibacterium acnes TypeIA2 P.acn31.
KEGG pathway pax03020
Class: Genetic Information Processing > Transcription
